Coenzyme metabolism > iron-sulfur cluster assembly machinery > mitochondrial ISC system > transfer phase > IscA1-IscA2 scaffold heterodimer
Spirodela polyrhiza, MapMan bin assignment (MapMan store resource 545)

Identifier: 7.11.2.2.1
Parent bin: Coenzyme metabolism > iron-sulfur cluster assembly machinery > mitochondrial ISC system > transfer phase
Child terms with annotated genes: Coenzyme metabolism > iron-sulfur cluster assembly machinery > mitochondrial ISC system > transfer phase > IscA1-IscA2 scaffold heterodimer > component IscA1 (1); Coenzyme metabolism > iron-sulfur cluster assembly machinery > mitochondrial ISC system > transfer phase > IscA1-IscA2 scaffold heterodimer > component IscA2 (1)

Coenzyme metabolism > iron-sulfur cluster assembly machinery > mitochondrial ISC system > transfer phase > IscA1-IscA2 scaffold heterodimer > component IscA1 (1):
spipo0g0003000

Coenzyme metabolism > iron-sulfur cluster assembly machinery > mitochondrial ISC system > transfer phase > IscA1-IscA2 scaffold heterodimer > component IscA2 (1):
spipo0g0003400
